Organism: Drosophila pseudoobscura pseudoobscura. Proteins placed by automatic annotation (unreviewed entries).

Member: glycerol-3-phosphate dehydrogenase (NAD(+)) (EC 1.1.1.8). Genes: Gpdh2 (A0A6I8USX2), Gpdh3 (A0A6I8VNK0), Gpdh1 (A0A6I8VVM9)
  sn-glycerol 3-phosphate + NAD(+) = dihydroxyacetone phosphate + NADH + H(+) [RHEA:11092]

Pathway: alpha-glycerophosphate cycle (phospholipid metabolism) in Drosophila pseudoobscura pseudoobscura.
